A KEGG organism pathway
Organism: Devosia ginsengisoli (Prokaryotes > Bacteria > Alphaproteobacteria > Devosia)
Genes are placed on KEGG's reference pathway by orthology. The organism may not use every step.

Reactions
2-Chloroethanol => Chloroacetaldehyde. 2-Chloroethanol + 2 Ferricytochrome c <=> Chloroacetaldehyde + 2 Ferrocytochrome c + 2 H+ (R05285, EC 1.1.2.8). Catalysed by alcohol dehydrogenase (cytochrome c): FPZ08_20360, FPZ08_20370.
Chloroacetaldehyde => Chloroacetic acid. Chloroacetaldehyde + NAD+ + H2O <=> Chloroacetic acid + NADH + H+ (R05286, EC 1.2.1.3). Catalysed by aldehyde dehydrogenase (NAD+): FPZ08_17855, FPZ08_20210, FPZ08_20865.
trans-3-Chloro-2-propene-1-ol => trans-3-Chloroallyl aldehyde. trans-3-Chloro-2-propene-1-ol + NAD+ <=> trans-3-Chloroallyl aldehyde + NADH + H+ (R05233, EC 1.1.1.1). Catalysed by S-(hydroxymethyl)glutathione dehydrogenase / alcohol dehydrogenase: FPZ08_07350.
trans-3-Chloroallyl aldehyde => trans-3-Chloroacrylic acid. trans-3-Chloroallyl aldehyde + H2O <=> trans-3-Chloroacrylic acid + 2 H+ (R05237, EC 1.2.1.3). Catalysed by aldehyde dehydrogenase (NAD+): FPZ08_17855, FPZ08_20210, FPZ08_20865.
cis-3-Chloro-2-propene-1-ol => cis-3-Chloroallyl aldehyde. cis-3-Chloro-2-propene-1-ol + NAD+ <=> cis-3-Chloroallyl aldehyde + NADH + H+ (R05234, EC 1.1.1.1). Catalysed by S-(hydroxymethyl)glutathione dehydrogenase / alcohol dehydrogenase: FPZ08_07350.
cis-3-Chloroallyl aldehyde => cis-3-Chloroacrylic acid. cis-3-Chloroallyl aldehyde + H2O <=> cis-3-Chloroacrylic acid + 2 H+ (R05238, EC 1.2.1.3). Catalysed by aldehyde dehydrogenase (NAD+): FPZ08_17855, FPZ08_20210, FPZ08_20865.

Name of this pathway: Chloroalkane and chloroalkene degradation - Devosia ginsengisoli
KEGG pathway dea00625
Class: Metabolism > Xenobiotics biodegradation and metabolism
